A KEGG organism pathway
Organism: Serratia grimesii (Prokaryotes > Bacteria > Enterobacteria > Serratia)
Derived from the reference map by orthology, which does not show that the pathway is active here.
Only part of this genome's gene assignments is listed here.

Reaction sequence 1
(1) Pyruvate + Thiamin diphosphate => 2-(alpha-Hydroxyethyl)thiamine diphosphate. Pyruvate + Thiamin diphosphate <=> 2-(alpha-Hydroxyethyl)thiamine diphosphate + CO2 (R00014, EC 1.2.4.1). Catalysed by pyruvate dehydrogenase E1 component: aceE (SGBXF1_04109).
(2) 2-(alpha-Hydroxyethyl)thiamine diphosphate + Enzyme N6-(lipoyl)lysine <=> [Dihydrolipoyllysine-residue acetyltransferase] S-acetyldihydrolipoyllysine + Thiamin diphosphate (R03270, EC 1.2.4.1). Catalysed by pyruvate dehydrogenase E1 component: aceE.
(3) [Dihydrolipoyllysine-residue acetyltransferase] S-acetyldihydrolipoyllysine => Acetyl-CoA + Enzyme N6-(dihydrolipoyl)lysine. Acetyl-CoA + Enzyme N6-(dihydrolipoyl)lysine <=> CoA + [Dihydrolipoyllysine-residue acetyltransferase] S-acetyldihydrolipoyllysine (R02569, EC 2.3.1.12). Catalysed by pyruvate dehydrogenase E2 component (dihydrolipoyllysine-residue acetyltransferase): aceF (SGBXF1_04108).
  Alternative to steps 1-3: Pyruvate => Acetyl-CoA. Pyruvate + CoA + NAD+ <=> Acetyl-CoA + CO2 + NADH + H+ (R00209, EC 1.2.1.104). Catalysed by pyruvate dehydrogenase E1 component: aceE; dihydrolipoyl dehydrogenase: lpdA (SGBXF1_04107), lpd (SGBXF1_04683); pyruvate dehydrogenase E2 component (dihydrolipoyllysine-residue acetyltransferase): aceF. Alternatively: 2 Reduced ferredoxin + Acetyl-CoA + CO2 + 2 H+ <=> 2 Oxidized ferredoxin + Pyruvate + CoA (R01196, EC 1.2.7.1). Catalysed by pyruvate-ferredoxin/flavodoxin oxidoreductase: nifJ (SGBXF1_02637). Alternatively: Pyruvate + CoA + Oxidized flavodoxin <=> Acetyl-CoA + CO2 + Reduced flavodoxin (R10866, EC 1.2.8.1). Catalysed by pyruvate-ferredoxin/flavodoxin oxidoreductase: nifJ.
(4) Enzyme N6-(dihydrolipoyl)lysine <=> Enzyme N6-(lipoyl)lysine. Enzyme N6-(dihydrolipoyl)lysine + NAD+ <=> Enzyme N6-(lipoyl)lysine + NADH + H+ (R07618, EC 1.8.1.4). Catalysed by dihydrolipoyl dehydrogenase: lpdA, lpd.

Reaction sequence 2
(1) Octanoyl-[acp] => [Lipoyl-carrier protein E2]-N6-octanoyl-L-lysine. Octanoyl-[acp] + Lipoyl-carrier protein E2 <=> [Lipoyl-carrier protein E2]-N6-octanoyl-L-lysine + Acyl-carrier protein (R12427, EC 2.3.1.181). Catalysed by lipoyl(octanoyl) transferase: lipB (SGBXF1_01123).
(2) [Lipoyl-carrier protein E2]-N6-octanoyl-L-lysine => Enzyme N6-(dihydrolipoyl)lysine. [Lipoyl-carrier protein E2]-N6-octanoyl-L-lysine + [Fe-S] cluster scaffold protein carrying a [4Fe-4S]2+ cluster + 2 S-Adenosyl-L-methionine + 2 Reduced [2Fe-2S] ferredoxin + 8 H+ <=> Enzyme N6-(dihydrolipoyl)lysine + [Fe-S] cluster scaffold protein + 2 Hydrogen sulfide + 4 Fe2+ + 2 L-Methionine + 2 5'-Deoxyadenosine + 2 Oxidized [2Fe-2S] ferredoxin (R12423, EC 2.8.1.8). Catalysed by lipoyl synthase: lipA (SGBXF1_01121).
(3) From the substrate of step 1: Octanoyl-[acp] => [Glycine cleavage system H]-N6-octanoyl-L-lysine. Octanoyl-[acp] + Glycine cleavage system H <=> [Glycine cleavage system H]-N6-octanoyl-L-lysine + Acyl-carrier protein (R12428, EC 2.3.1.181). Catalysed by lipoyl(octanoyl) transferase: lipB.
(4) [Glycine cleavage system H]-N6-octanoyl-L-lysine => Dihydrolipoylprotein. [Glycine cleavage system H]-N6-octanoyl-L-lysine + [Fe-S] cluster scaffold protein carrying a [4Fe-4S]2+ cluster + 2 S-Adenosyl-L-methionine + 2 Reduced [2Fe-2S] ferredoxin + 8 H+ <=> Dihydrolipoylprotein + [Fe-S] cluster scaffold protein + 2 Hydrogen sulfide + 4 Fe2+ + 2 L-Methionine + 2 5'-Deoxyadenosine + 2 Oxidized [2Fe-2S] ferredoxin (R12424, EC 2.8.1.8). Catalysed by lipoyl synthase: lipA.

Reaction sequence 3
(1) Glycine + Lipoylprotein <=> [Protein]-S8-aminomethyldihydrolipoyllysine + CO2 (R03425, EC 1.4.4.2). Catalysed by glycine cleavage system P protein (glycine dehydrogenase): gcvP_1 (SGBXF1_04014), gcvP_2 (SGBXF1_04147).
(2) [Protein]-S8-aminomethyldihydrolipoyllysine + Tetrahydrofolate <=> Dihydrolipoylprotein + 5,10-Methylenetetrahydrofolate + Ammonia (R04125, EC 2.1.2.10). Catalysed by glycine cleavage system T protein (aminomethyltransferase): gcvT_1 (SGBXF1_04016), gcvT_2 (SGBXF1_04148).
(3) Dihydrolipoylprotein <=> Lipoylprotein. Dihydrolipoylprotein + NAD+ <=> Lipoylprotein + NADH + H+ (R03815, EC 1.8.1.4). Catalysed by dihydrolipoyl dehydrogenase: lpdA, lpd.
(4) From the substrate of step 2: Glycine + Tetrahydrofolate => Ammonia + 5,10-Methylenetetrahydrofolate. Glycine + Tetrahydrofolate + NAD+ <=> 5,10-Methylenetetrahydrofolate + Ammonia + CO2 + NADH + H+ (R01221, EC 1.4.1.27). Catalysed by glycine cleavage system P protein (glycine dehydrogenase): gcvP_1, gcvP_2; dihydrolipoyl dehydrogenase: lpdA, lpd; glycine cleavage system T protein (aminomethyltransferase): gcvT_1, gcvT_2; glycine cleavage system H protein: gcvH_1 (SGBXF1_04015), gcvH_2 (SGBXF1_04146).

Further reactions
  2-Oxoglutarate + Thiamin diphosphate => 3-Carboxy-1-hydroxypropyl-ThPP. 2-Oxoglutarate + Thiamin diphosphate <=> 3-Carboxy-1-hydroxypropyl-ThPP + CO2 (R00621, EC 1.2.4.2). Catalysed by 2-oxoglutarate dehydrogenase E1 component: sucA (SGBXF1_01200).
  3-Carboxy-1-hydroxypropyl-ThPP + Enzyme N6-(lipoyl)lysine <=> [Dihydrolipoyllysine-residue succinyltransferase] S-succinyldihydrolipoyllysine + Thiamin diphosphate (R03316, EC 1.2.4.2). Catalysed by 2-oxoglutarate dehydrogenase E1 component: sucA.
  [Dihydrolipoyllysine-residue succinyltransferase] S-glutaryldihydrolipoyllysine => Enzyme N6-(dihydrolipoyl)lysine + Glutaryl-CoA. Glutaryl-CoA + Enzyme N6-(dihydrolipoyl)lysine <=> CoA + [Dihydrolipoyllysine-residue succinyltransferase] S-glutaryldihydrolipoyllysine (R02571, EC 2.3.1.61). Catalysed by 2-oxoglutarate dehydrogenase E2 component (dihydrolipoamide succinyltransferase): sucB (SGBXF1_01201).
  [Dihydrolipoyllysine-residue succinyltransferase] S-succinyldihydrolipoyllysine => Succinyl-CoA + Enzyme N6-(dihydrolipoyl)lysine. Succinyl-CoA + Enzyme N6-(dihydrolipoyl)lysine <=> CoA + [Dihydrolipoyllysine-residue succinyltransferase] S-succinyldihydrolipoyllysine (R02570, EC 2.3.1.61). Catalysed by 2-oxoglutarate dehydrogenase E2 component (dihydrolipoamide succinyltransferase): sucB.
  (R)-Lipoate => Lipoyl-AMP. ATP + (R)-Lipoate <=> Diphosphate + Lipoyl-AMP (R07770, EC 6.3.1.20). Catalysed by lipoate---protein ligase: lplA (SGBXF1_02183).
  Octanoic acid => [Lipoyl-carrier protein E2]-N6-octanoyl-L-lysine. ATP + Octanoic acid + Lipoyl-carrier protein E2 <=> [Lipoyl-carrier protein E2]-N6-octanoyl-L-lysine + AMP + Diphosphate (R12429, EC 6.3.1.20). Catalysed by lipoate---protein ligase: lplA.
  (R)-Lipoate => Lipoylprotein. ATP + (R)-Lipoate + Glycine cleavage system H <=> Lipoylprotein + AMP + Diphosphate (R12433, EC 6.3.1.20). Catalysed by lipoate---protein ligase: lplA.
  Dihydrolipoate => Dihydrolipoyl-AMP. ATP + Dihydrolipoate <=> Dihydrolipoyl-AMP + Diphosphate (R12434). Catalysed by lipoate---protein ligase: lplA.
  (R)-Lipoate => Enzyme N6-(lipoyl)lysine. ATP + (R)-Lipoate + Lipoyl-carrier protein E2 <=> Enzyme N6-(lipoyl)lysine + AMP + Diphosphate (R12449, EC 6.3.1.20). Catalysed by lipoate---protein ligase: lplA.

This pathway is Lipoic acid metabolism - Serratia grimesii.
KEGG pathway sgri00785
Class: Metabolism > Metabolism of cofactors and vitamins

Modules complete in this genome
  Glycine cleavage system (M00621)
  Pyruvate oxidation, pyruvate => acetyl-CoA (M00307)
  Lipoic acid biosynthesis, plants and bacteria, octanoyl-ACP => dihydrolipoyl-E2/H (M00881)
